# External stimuli response > symbiont > symbiosis signalling pathway > NSP1-NSP2 nodulation initiation complex > component NSP2

Organism: Punica granatum
Source: MapMan bin assignment (PLAZA 5.0)

Genes assigned to this bin (1):
- PGR044G1484

Identifier: 26.10.1.6.2
Parent bin: External stimuli response > symbiont > symbiosis signalling pathway > NSP1-NSP2 nodulation initiation complex
